Photosynthesis > photophosphorylation > photosystem I > assembly and maintenance > assembly factor (PPD1)
Elaeis guineensis, MapMan bin assignment (PLAZA 5.0)

Identifier: 1.1.4.3.2
Parent bin: Photosynthesis > photophosphorylation > photosystem I > assembly and maintenance

Genes assigned to this bin (1):
- p5.00_sc00025_p0150
